Lanosterol biosynthesis in Amanita thiersii Skay4041

Class: Terpene metabolism. Proteins placed by automatic annotation (unreviewed entries).

Sub-pathway: lanosterol from farnesyl diphosphate
Step 1 of 3: squalene synthase (EC 2.5.1.21). Genes: AMATHDRAFT_8988 (A0A2A9N7N9)
  2 (2E,6E)-farnesyl diphosphate + NADPH + H(+) = squalene + 2 diphosphate + NADP(+) [RHEA:32295]
  2 (2E,6E)-farnesyl diphosphate + NADH + H(+) = squalene + 2 diphosphate + NAD(+) [RHEA:32299]
Step 2 of 3: squalene monooxygenase (EC 1.14.14.17). Genes: AMATHDRAFT_149420 (A0A2A9NK55)
  squalene + reduced [NADPH--hemoprotein reductase] + O2 = (S)-2,3-epoxysqualene + oxidized [NADPH--hemoprotein reductase] + H2O + H(+) [RHEA:25282]
